A KEGG organism pathway
Organism: Legionella clemsonensis (Prokaryotes > Bacteria > other Gammaproteobacteria > Legionella)
Derived from the reference map by orthology, which does not show that the pathway is active here.

## Reactions
  2-Aminoethylphosphonate => (2-Amino-1-hydroxyethyl)phosphonate. 2-Aminoethylphosphonate + 2-Oxoglutarate + Oxygen <=> (2-Amino-1-hydroxyethyl)phosphonate + Succinate + CO2 (R10724, EC 1.14.11.46). Catalysed by 2-aminoethylphosphonate dioxygenase: clem_07265, clem_12590.
  (2-Amino-1-hydroxyethyl)phosphonate => Glycine. (2-Amino-1-hydroxyethyl)phosphonate + Oxygen <=> Glycine + Orthophosphate (R10722, EC 1.13.11.78). Catalysed by 2-amino-1-hydroxyethylphosphonate dioxygenase (glycine-forming): clem_07260.

Name of this pathway: Phosphonate and phosphinate metabolism - Legionella clemsonensis
KEGG pathway lcd00440
Class: Metabolism > Metabolism of other amino acids
